L-homocysteine biosynthesis in Scytonema hofmannii PCC 7110

Class: Amino-acid biosynthesis. Proteins placed by automatic annotation (unreviewed entries).

Sub-pathway: L-homocysteine from S-adenosyl-L-homocysteine
Step 1 of 1: adenosylhomocysteinase (EC 3.13.2.1). Genes: ahcY (WA1_01570, A0A139XGP6)
  S-adenosyl-L-homocysteine + H2O = L-homocysteine + adenosine [RHEA:21708]
